Multi-process regulation > pyrophosphate homeostasis > proton-translocating pyrophosphatase (VHP1)
Brassica rapa, MapMan bin assignment (PLAZA 5.0)

Identifier: 27.6.3
Parent bin: Multi-process regulation > pyrophosphate homeostasis

Genes assigned to this bin (4):
BraA06t24345Z, BraA07t32024Z, BraA08t35074Z, BraA09t41498Z
